Lipid metabolism > glycerolipid biosynthesis > phosphatidate > plastidial phosphatidate biosynthesis
Trochodendron aralioides, MapMan bin assignment (PLAZA 5.0)

Identifier: 5.2.1.1
Parent bin: Lipid metabolism > glycerolipid biosynthesis > phosphatidate
Child terms with annotated genes: Lipid metabolism > glycerolipid biosynthesis > phosphatidate > plastidial phosphatidate biosynthesis > dihydroxyacetone phosphate reductase (SFD1) (1); Lipid metabolism > glycerolipid biosynthesis > phosphatidate > plastidial phosphatidate biosynthesis > glycerol-3-phosphate acyltransferase (ATS1) (1); Lipid metabolism > glycerolipid biosynthesis > phosphatidate > plastidial phosphatidate biosynthesis > lysophosphatidate acyltransferase (ATS2) (1)

Lipid metabolism > glycerolipid biosynthesis > phosphatidate > plastidial phosphatidate biosynthesis > dihydroxyacetone phosphate reductase (SFD1) (1):
TAR633G0975

Lipid metabolism > glycerolipid biosynthesis > phosphatidate > plastidial phosphatidate biosynthesis > glycerol-3-phosphate acyltransferase (ATS1) (1):
- TAR629G2035

Lipid metabolism > glycerolipid biosynthesis > phosphatidate > plastidial phosphatidate biosynthesis > lysophosphatidate acyltransferase (ATS2) (1):
- TAR374G0826
